Organism: Lolium perenne
Source: MapMan bin assignment (PLAZA 5.0)

Subunit A (1):
V3.Lp_chr7_0.1G11566

Subunit B (3):
V3.Lp_chr3_0G15734, V3.Lp_chr7_0.1G9300, V3.Lp_chr6_0G7040

Subunit C (2):
V3.Lp_chr1_0G19842 V3.Lp_chr1_0G15094

Subunit D (2):
V3.Lp_chr2_0G22622, V3.Lp_chr6_0G5492

Subunit E (3):
V3.Lp_chr1_0G14326, V3.Lp_chr3_0G14178, V3.Lp_chr3_0G6456

Subunit F (1):
V3.Lp_chr7_0.1G8798

Subunit H (1):
V3.Lp_chr2_0G7130

MapMan bin: Solute transport > primary active transport > V-type ATPase complex > peripheral V1 subcomplex
Identifier: 24.1.1.2
Parent bin: Solute transport > primary active transport > V-type ATPase complex
Child terms with annotated genes: Solute transport > primary active transport > V-type ATPase complex > peripheral V1 subcomplex > subunit A (1); Solute transport > primary active transport > V-type ATPase complex > peripheral V1 subcomplex > subunit B (3); Solute transport > primary active transport > V-type ATPase complex > peripheral V1 subcomplex > subunit C (2); Solute transport > primary active transport > V-type ATPase complex > peripheral V1 subcomplex > subunit D (2); Solute transport > primary active transport > V-type ATPase complex > peripheral V1 subcomplex > subunit E (3); Solute transport > primary active transport > V-type ATPase complex > peripheral V1 subcomplex > subunit F (1); Solute transport > primary active transport > V-type ATPase complex > peripheral V1 subcomplex > subunit H (1)
